Purine metabolism in Torulaspora delbrueckii
Subsystem of Path2Models BMID000000142483, a genome-scale metabolic model of Torulaspora delbrueckii. It holds 65 reactions and 80 genes.
The model assigns no subsystems; reactions are grouped by the KEGG pathway of their KEGG reaction, so a group may be only a fragment of its pathway. Arrows are two-way because the pipeline did not curate directions.

reaction | equation | compartment | EC | gene rule | PMID
MNXR4545_i: ATP:pyruvate 2-O-phosphotransferase | pyruvate + ATP <=> H(+) + ADP + phosphoenolpyruvate | intracellular | 2.7.1.40 | PYK2 or YNK1 | -
MNXR59149_i: GTP:pyruvate 2-O-phosphotransferase | H(+) + pyruvate + GTP <=> H(+) + GDP(2-) + phosphoenolpyruvate | intracellular | 2.7.1.40 | PYK2 or YNK1 | -
MNXR55888_i: 2'-Deoxyguanosine 5'-diphosphate:oxidized-thioredoxin 2'-oxidoreductase | thioredoxin + GDP(2-) <=> thioredoxin disulfide + H2O + dGDP | intracellular | 1.17.4.1 | RNR4 or TDEL0H01880 | -
MNXR55214_i: ATP:dGMP phosphotransferase | dGDP + ADP <=> ATP + dGMP(2-) | intracellular | 2.7.4.12, 2.7.4.8 | GUK1 | -
MNXR55762_i: ATP:dGDP phosphotransferase | H(+) + ATP + dGDP <=> dGTP(3-) + ADP | intracellular | 2.7.4.6 | YNK1 or PYK2 | -
MNXR14583_i: Deoxyguanosine 5'-triphosphate:DNA deoxynucleotidyltransferase (DNA-directed) | diphosphate(3-) + DNA <=> dGTP(3-) + DNA | intracellular | 2.7.7.7 | POL32 or PRI2 or POL2 or POL31 or POL1 or POL12 or DPB4 or POL3 or DPB2 or PRI1 or REV3 or MIP1 | -
MNXR59293_i: dGTP:pyruvate 2-O-phosphotransferase | pyruvate + dGTP(3-) <=> H(+) + dGDP + phosphoenolpyruvate | intracellular | 2.7.1.40 | PYK2 or YNK1 | -
MNXR59224_i: dATP:pyruvate 2-O-phosphotransferase | pyruvate + dATP <=> H(+) + dADP + phosphoenolpyruvate | intracellular | 2.7.1.40 | PYK2 or YNK1 | -
MNXR55765_i: ATP:dADP phosphotransferase | ATP + dADP <=> dATP + ADP | intracellular | 2.7.4.6 | YNK1 or PYK2 | -
MNXR14582_i: Deoxyadenosine 5'-triphosphate:DNA deoxynucleotidyltransferase (DNA-directed) | diphosphate(3-) + DNA <=> dATP + DNA | intracellular | 2.7.7.7 | POL32 or PRI2 or POL2 or POL31 or POL1 or POL12 or DPB4 or POL3 or DPB2 or PRI1 or REV3 or MIP1 | -
MNXR55886_i: 2'-Deoxyadenosine 5'-diphosphate:oxidized-thioredoxin 2'-oxidoreductase | thioredoxin + ADP <=> thioredoxin disulfide + H2O + dADP | intracellular | 1.17.4.1 | RNR4 or TDEL0H01880 | -
MNXR55198_i: ATP:dAMP phosphotransferase | dADP + ADP <=> ATP + dAMP | intracellular | 2.7.4.11, 2.7.4.3 | ADK2 or ADK1 | -
MNXR54990_i: IMP:L-aspartate ligase (GDP-forming) | H(+) + IMP(2-) + L-aspartate(1-) + GTP <=> 2 H(+) + GDP(2-) + N(6)-(1,2-dicarboxylatoethyl)-AMP(4-) + phosphate | intracellular | 6.3.4.4 | ADE12 | -
MNXR514_i: N6-(1,2-dicarboxyethyl)AMP AMP-lyase (fumarate-forming) | AMP + fumarate(2-) <=> N(6)-(1,2-dicarboxylatoethyl)-AMP(4-) | intracellular | 4.3.2.2 | ADE13 | -
MNXR55568_i: ATP:GMP phosphotransferase | H(+) + GMP(3-) + ATP <=> GDP(2-) + ADP | intracellular | 2.7.4.8 | GUK1 | -
MNXR55757_i: ATP:GDP phosphotransferase | H(+) + GTP + ADP <=> ATP + GDP(2-) | intracellular | 2.7.4.6, 2.7.4.8 | YNK1 or PYK2 | -
MNXR55861_i: ATP:D-ribose-5-phosphate diphosphotransferase | H(+) + AMP + 5-phosphoribosyl diphosphate <=> ATP + D-ribose 5-phosphate | intracellular | 2.7.6.1 | PRS3 or TDEL0C01560 or PRS5 or PRS1 | -
MNXR55844_i: D-Ribose 1,5-phosphomutase | alpha-D-ribose 1-phosphate(2-) <=> D-ribose 5-phosphate | intracellular | 5.4.2.2, 5.4.2.7 | TDEL0A02210 or PRM15 | -
MNXR54983_i: ADP-ribose ribophosphohydrolase | H2O + ADP-D-ribose <=> 2 H(+) + AMP + D-ribose 5-phosphate | intracellular | 3.6.1.-, 3.6.1.13, 3.6.1.21, 3.6.1.53 | YSA1 | -
MNXR55597_i: 5-phosphoribosylamine:diphosphate phospho-alpha-D-ribosyltransferase (glutamate-amidating) | H2O + L-glutamine zwitterion + 5-phosphoribosyl diphosphate <=> diphosphate(3-) + 5-phosphonato-D-ribosylaminium(1-) + L-glutamate | intracellular | 2.4.2.14 | ADE4 | -
MNXR32727_i: Xanthosine-5'-phosphate:L-glutamine amido-ligase (AMP-forming) | H2O + 5'-xanthylate(2-) + ATP + L-glutamine zwitterion <=> 2 H(+) + diphosphate(3-) + GMP(3-) + AMP + L-glutamate | intracellular | 6.3.4.1, 6.3.5.2 | GUA1 | -
MNXR55855_i: 5'-Phosphoribosylformylglycinamide:L-glutamine amido-ligase (ADP-forming) | H2O + ATP + L-glutamine zwitterion + N(2)-formyl-N(1)-(5-phospho-D-ribosyl)glycinamide(2-) <=> H(+) + 2-(Formamido)-N1-(5-prime-phosphoribosyl)acetamidine + ADP + L-glutamate + phosphate | intracellular | 6.3.5.3 | ADE6 | -
MNXR55853_i: 2-(Formamido)-N1-(5-phosphoribosyl)acetamidine cyclo-ligase (ADP-forming) | H(+) + ATP + 2-(Formamido)-N1-(5-prime-phosphoribosyl)acetamidine <=> H(+) + 5-amino-1-(5-phosphonato-D-ribosyl)imidazol-3-ium + ADP + phosphate | intracellular | 6.3.3.1 | ADE57 | -
MNXR592_i: 1-(5-phospho-D-ribosyl)-5-amino-4-imidazolecarboxylate carboxy-lyase | 2 H(+) + 5-amino-1-(5-phosphonato-D-ribosyl)imidazole-4-carboxylate <=> CO(2) + 5-amino-1-(5-phosphonato-D-ribosyl)imidazol-3-ium | intracellular | 4.1.1.21 | ADE2 | -
MNXR5248_i: (S)-ureidoglycolate amidohydrolase (decarboxylating) | 2 H(+) + H2O + (-)-ureidoglycolate <=> CO(2) + 2 NH4(+) + glyoxylate | intracellular | 3.5.3.19 | DAL3 | -
MNXR714_i: AMP aminohydrolase | H(+) + AMP + H2O <=> IMP(2-) + NH4(+) | intracellular | 3.5.4.17, 3.5.4.6 | AMD1 | -
MNXR3100_i: IMP:NAD+ oxidoreductase | H(+) + NADH(2-) + 5'-xanthylate(2-) <=> IMP(2-) + H2O + NAD(+) | intracellular | 1.1.1.205 | IMD3 | -
MNXR3099_i: IMP 1,2-hydrolase (decyclizing) | IMP(2-) + H2O <=> 5-formamido-1-(5-phospho-D-ribosyl)imidazole-4-carboxamide(2-) | intracellular | 2.1.2.3, 3.5.4.10 | ADE17 | -
MNXR588_i: 10-Formyltetrahydrofolate:5'-phosphoribosyl-5-amino-4-imidazolecarboxamide formyltransferase | 10-formyltetrahydrofolate(2-) + 5-amino-1-(5-phospho-D-ribosyl)imidazole-4-carboxamide(2-) <=> 5-formamido-1-(5-phospho-D-ribosyl)imidazole-4-carboxamide(2-) + (6S)-5,6,7,8-tetrahydrofolate | intracellular | 2.1.2.3 | ADE17 or ADE8 or ADE3 or MIS1 | -
MNXR589_i: 5-formaminoimidazole-4-carboxamide-1-beta-D-ribofuranosyl 5'-monophosphate synthetase | ATP + 5-amino-1-(5-phospho-D-ribosyl)imidazole-4-carboxamide(2-) + formate <=> 5-formamido-1-(5-phospho-D-ribosyl)imidazole-4-carboxamide(2-) + ADP + phosphate | intracellular | 6.3.4.- | ADE17 | -
MNXR2551_i: 10-Formyltetrahydrofolate:5'-phosphoribosylglycinamide formyltransferase | H(+) + N(2)-formyl-N(1)-(5-phospho-D-ribosyl)glycinamide(2-) + (6S)-5,6,7,8-tetrahydrofolate <=> 10-formyltetrahydrofolate(2-) + N(1)-(5-phospho-D-ribosyl)glycinamide(1-) | intracellular | 2.1.2.2 | ADE8 or ADE17 or ADE3 or MIS1 | -
MNXR4421_i: 5-Phospho-D-ribosylamine:glycine ligase (ADP-forming) | H(+) + N(1)-(5-phospho-D-ribosyl)glycinamide(1-) + ADP + phosphate <=> glycine + ATP + 5-phosphonato-D-ribosylaminium(1-) | intracellular | 6.3.4.13 | ADE57 | -
MNXR8992_i: urate,NADH:oxygen oxidoreductase (5-hydroxyisourate forming) | H(+) + NADH(2-) + dioxygen + 7,9-dihydro-1H-purine-2,6,8(3H)-trione <=> 5-hydroxyisouric acid + H2O + NAD(+) | intracellular | 1.14.13.113 | TDEL0F02670 | -
MNXR7357_i: Urate:oxygen oxidoreductase | H2O + dioxygen + 7,9-dihydro-1H-purine-2,6,8(3H)-trione <=> 5-hydroxyisouric acid + hydrogen peroxide | intracellular | 1.7.3.3 | TDEL0F02670 | -
MNXR8375_i: 5-hydroxyisourate amidohydrolase | H(+) + 5-hydroxy-2-oxo-4-ureido-2,5-dihydro-1H-imidazole-5-carboxylate <=> 5-hydroxyisouric acid + H2O | intracellular | 3.5.2.17 | TDEL0A01490 | -
MNXR2788_i: Xanthosine-5'-phosphate:ammonia ligase (AMP-forming) | 2 H(+) + diphosphate(3-) + GMP(3-) + AMP <=> NH4(+) + 5'-xanthylate(2-) + ATP | intracellular | 6.3.4.1, 6.3.5.2 | GUA1 | -
MNXR55611_i: GMP:diphosphate 5-phospho-alpha-D-ribosyltransferase | guanine + 5-phosphoribosyl diphosphate <=> diphosphate(3-) + GMP(3-) | intracellular | 2.4.2.22, 2.4.2.7, 2.4.2.8 | APT2 | -
MNXR59150_i: ATP:polynucleotide adenylyltransferase | ATP + A 3'-phosphopolynucleotide <=> diphosphate(3-) + A 3'-phosphopolynucleotide | intracellular | 2.7.7.19, 2.7.7.48, 2.7.7.6 | RPB7 or RPB2 or RET1 or RPB10 or RPB8 or RPC31 or RPA135 or RPC34 or RPO21 or RPA49 or RPC11 or RPB5 or RPO31 or RPC25 or RPB9 or RPA12 or RPC10 or RPC19 or RPC40 or RPB11 or RPC82 or RPO26 or RPB4 or RPC37 or RPB3 or RPA190 | -
MNXR59156_i: GTP:RNA guanylyltransferase (DNA-directed) | A 3'-phosphopolynucleotide + GTP <=> diphosphate(3-) + A 3'-phosphopolynucleotide | intracellular | 2.7.7.48, 2.7.7.6 | RPB7 or RPB2 or RET1 or RPB10 or RPB8 or RPC31 or RPA135 or RPC34 or RPO21 or RPA49 or RPC11 or RPB5 or RPO31 or RPC25 or RPB9 or RPA12 or RPC10 or RPC19 or RPC40 or RPB11 or RPC82 or RPO26 or RPB4 or RPC37 or RPB3 or RPA190 | -
MNXR54984_i: AMP:diphosphate phospho-D-ribosyltransferase | adenine + 5-phosphoribosyl diphosphate <=> diphosphate(3-) + AMP | intracellular | 2.4.2.7, 2.4.2.8 | APT2 | -
MNXR4764_i: ATP:sulfate adenylyltransferase | H(+) + ATP + sulfate <=> diphosphate(3-) + adenosine 5'-phosphosulfate | intracellular | 2.7.7.4 | MET3 | -
MNXR14853_i: APS:ATP adenylyltransferase | P(1),P(4)-bis(5'-adenosyl) tetraphosphate(4-) + sulfate <=> adenosine 5'-phosphosulfate + ATP | intracellular | 2.7.7.53 | TDEL0C06860 | -
MNXR513_i: ATP:adenylylsulfate 3'-phosphotransferase | H(+) + 3'-phosphoadenosine-5'-phosphosulfate + ADP <=> adenosine 5'-phosphosulfate + ATP | intracellular | 2.7.1.25 | MET14 or MET22 | -
MNXR54985_i: 1-(5'-Phosphoribosyl)-5-amino-4-imidazolecarboxamide:pyrophosphate phosphoribosyltransferase | 5-phosphoribosyl diphosphate + 5-amino-4-imidazolecarboxyamide <=> diphosphate(3-) + 5-amino-1-(5-phospho-D-ribosyl)imidazole-4-carboxamide(2-) | intracellular | 2.4.2.7 | APT2 | -
MNXR515_i: 1-(5'-Phosphoribosyl)-5-amino-4-(N-succinocarboxamide)-imidazole AMP-lyase | (2S)-2-[5-amino-1-(5-O-phosphonato-beta-D-ribosyl)imidazole-4-carboxamido]succinate <=> 5-amino-1-(5-phospho-D-ribosyl)imidazole-4-carboxamide(2-) + fumarate(2-) | intracellular | 4.3.2.2 | ADE13 | -
MNXR4425_i: 1-(5-Phosphoribosyl)-5-amino-4-carboxyimidazole:L-aspartate ligase (ADP-forming) | H(+) + (2S)-2-[5-amino-1-(5-O-phosphonato-beta-D-ribosyl)imidazole-4-carboxamido]succinate + ADP + phosphate <=> ATP + L-aspartate(1-) + 5-amino-1-(5-phosphonato-D-ribosyl)imidazole-4-carboxylate | intracellular | 6.3.2.6 | ADE1 | -
MNXR883_i: ATP:ADP phosphatransferase | ATP + ADP <=> ATP + ADP | intracellular | 2.4.2.12, 2.7.4.6, 3.6.4.10 | YNK1 or PYK2 | -
MNXR479_i: ATP:AMP phosphotransferase | AMP + ATP <=> 2 ADP | intracellular | 2.7.4.3 | ADK2 or ADK1 | -
MNXR486_i: ATP:adenosine 5'-phosphotransferase | H(+) + AMP + ADP <=> adenosine + ATP | intracellular | 2.7.1.20, 2.7.1.74 | ADO1 | -
MNXR4522_i: Adenosine:phosphate alpha-D-ribosyltransferase | adenosine + phosphate <=> adenine + alpha-D-ribose 1-phosphate(2-) | intracellular | 2.4.2.1, 2.4.2.28 | PNP1 | -
MNXR4523_i: Deoxyadenosine:orthophosphate ribosyltransferase | adenine + 2-deoxy-alpha-D-ribose 1-phosphate(2-) <=> 2'-deoxyadenosine + phosphate | intracellular | 2.4.2.1, 2.4.2.4 | PNP1 | -
MNXR56080_i: Adenosine ribohydrolase | H2O + adenosine <=> adenine + beta-D-ribose | intracellular | 3.2.2.1, 3.2.2.7, 3.2.2.8 | PNP1 | -
MNXR4528_i: Xanthosine:orthophosphate ribosyltransferase | 9H-xanthine + alpha-D-ribose 1-phosphate(2-) <=> xanthosine + phosphate | intracellular | 2.4.2.-, 2.4.2.1 | PNP1 | -
MNXR4526_i: inosine:phosphate alpha-D-ribosyltransferase | hypoxanthine + alpha-D-ribose 1-phosphate(2-) <=> inosine + phosphate | intracellular | 2.4.2.1, 2.4.2.15, 2.4.2.44 | PNP1 | -
MNXR4524_i: guanosine:phosphate alpha-D-ribosyltransferase | guanine + alpha-D-ribose 1-phosphate(2-) <=> guanosine + phosphate | intracellular | 2.4.2.1, 2.4.2.15 | PNP1 | -
MNXR3880_i: Adenosine 5'-monophosphate phosphohydrolase | adenosine + phosphate <=> AMP + H2O | intracellular | 3.1.3.1, 3.1.3.2, 3.1.3.31, 3.1.3.5, 3.1.3.6, 3.6.1.11, 3.6.1.5, 3.6.1.9 | ADO1 | -
MNXR4527_i: Deoxyinosine:orthophosphate ribosyltransferase | hypoxanthine + 2-deoxy-alpha-D-ribose 1-phosphate(2-) <=> phosphate + 2'-deoxyinosine | intracellular | 2.4.2.1, 2.4.2.4 | PNP1 | -
MNXR55766_i: ATP:IDP phosphotransferase | H(+) + ATP + IDP <=> ITP(3-) + ADP | intracellular | 2.7.4.6 | YNK1 | -
MNXR4525_i: Deoxyguanosine:orthophosphate ribosyltransferase | guanine + 2-deoxy-alpha-D-ribose 1-phosphate(2-) <=> 2'-deoxyguanosine + phosphate | intracellular | 2.4.2.1, 2.4.2.4 | PNP1 | -
MNXR55024_i: Allantoin amidohydrolase | H2O + Allantoin <=> H(+) + allantoate | intracellular | 3.5.2.5 | DAL1 | -
MNXR665_i: Allantoate amidinohydrolase | H2O + allantoate <=> urea + (-)-ureidoglycolate | intracellular | 3.5.3.4 | DAL2 | -
MNXR55609_i: guanosine 3'-diphosphate 5'-triphosphate 5'-phosphohydrolase | 2 H(+) + guanosine 3',5'-bis(diphosphate) + phosphate <=> H(+) + guanosine 3'-diphosphate 5'-triphosphate + H2O | intracellular | 3.6.1.11, 3.6.1.40 | PPX1 | -
MNXR55758_i: ATP:dIDP phosphotransferase | dIDP + ATP <=> dITP + ADP | intracellular | 2.7.4.6 | YNK1 | -
MNXR886_i: ADP:ATP adenylyltransferase | H(+) + ATP + ADP <=> P(1),P(4)-bis(5'-adenosyl) tetraphosphate(4-) + phosphate | intracellular | 2.7.7.53 | TDEL0C06860 | -
MNXR7026_i: P1,P3-bis(5'-adenosyl)-triphosphate adenylohydrolase | H2O + P(1),P(3)-bis(5'-adenosyl) triphosphate(4-) <=> 2 H(+) + AMP + ADP | intracellular | 3.6.1.29 | HNT2 | -